Ribosome 50S subunit in Gallaecimonas mangrovi HK-28

Genome GCF_003367375.1 (Gammaproteobacteria); 33 of 33 orthologous groups present.

- RplA, Ribosomal protein L1 (COG0081): DW350_RS01330 (WP_115717129.1, 232 aa)
- RplB, Ribosomal protein L2 (COG0090): DW350_RS01395 (WP_115717139.1, 274 aa)
- RplC, Ribosomal protein L3 (COG0087): DW350_RS01380 (WP_115717136.1, 212 aa)
- RplD, Ribosomal protein L4 (COG0088): DW350_RS01385 (WP_115717137.1, 201 aa)
- RplE, Ribosomal protein L5 (COG0094): DW350_RS01440 (WP_115717147.1, 179 aa)
- RplF, Ribosomal protein L6P/L9E (COG0097): DW350_RS01455 (WP_115717150.1, 176 aa)
- RplI, Ribosomal protein L9 (COG0359): DW350_RS02795 (WP_115717391.1, 150 aa)
- RplJ, Ribosomal protein L10 (COG0244): DW350_RS01335 (WP_115717130.1, 167 aa)
- RplK, Ribosomal protein L11 (COG0080): DW350_RS01325 (WP_115717128.1, 142 aa)
- RplL, Ribosomal protein L7/L12 (COG0222): DW350_RS01340 (WP_115717131.1, 122 aa)
- RplM, Ribosomal protein L13 (COG0102): DW350_RS16625 (WP_115720011.1, 142 aa)
- RplN, Ribosomal protein L14 (COG0093): DW350_RS01430 (WP_115717145.1, 122 aa)
- RplO, Ribosomal protein L15 (COG0200): DW350_RS01475 (WP_115717154.1, 144 aa)
- RplP, Ribosomal protein L16/L10AE (COG0197): DW350_RS01415 (WP_115717142.1, 137 aa)
- RplQ, Ribosomal protein L17 (COG0203): DW350_RS01510 (WP_115717160.1, 131 aa)
- RplR, Ribosomal protein L18 (COG0256): DW350_RS01460 (WP_115717151.1, 117 aa)
- RplS, Ribosomal protein L19 (COG0335): DW350_RS13995 (WP_115719529.1, 117 aa)
- RplT, Ribosomal protein L20 (COG0292): DW350_RS09965 (WP_115718723.1, 117 aa)
- RplU, Ribosomal protein L21 (COG0261): DW350_RS16300 (WP_115719952.1, 103 aa)
- RplV, Ribosomal protein L22 (COG0091): DW350_RS01405 (WP_115717140.1, 110 aa)
- RplW, Ribosomal protein L23 (COG0089): DW350_RS01390 (WP_115717138.1, 99 aa)
- RplX, Ribosomal protein L24 (COG0198): DW350_RS01435 (WP_115717146.1, 104 aa)
- RplY, Ribosomal protein L25 (general stress protein Ctc) (COG1825): DW350_RS12905 (WP_115719326.1, 205 aa)
- RpmA, Ribosomal protein L27 (COG0211): DW350_RS16295 (WP_115719951.1, 85 aa)
- RpmB, Ribosomal protein L28 (COG0227): DW350_RS00600 (WP_115716999.1, 78 aa)
- RpmC, Ribosomal protein L29 (COG0255): DW350_RS01420 (WP_115717143.1, 63 aa)
- RpmD, Ribosomal protein L30/L7E (COG1841): DW350_RS01470 (WP_115717153.1, 60 aa)
- RpmE, Ribosomal protein L31 (COG0254): DW350_RS17080 (WP_115720096.1, 70 aa)
- RpmF, Ribosomal protein L32 (COG0333): DW350_RS09405 (WP_115718617.1, 55 aa)
- RpmG, Ribosomal protein L33 (COG0267): DW350_RS00605 (WP_115717000.1, 55 aa)
- RpmH, Ribosomal protein L34 (COG0230): DW350_RS19405 (WP_050660763.1, 44 aa)
- RpmI, Ribosomal protein L35 (COG0291): DW350_RS09970 (WP_115718724.1, 65 aa)
- RpmJ, Ribosomal protein L36 (COG0257): DW350_RS01485 (WP_008486798.1, 37 aa)
